2-deoxy-D-ribose 1-phosphate degradation in Hymenobacter gelipurpurascens

Class: Carbohydrate degradation. Proteins placed by automatic annotation (unreviewed entries).

Sub-pathway: D-glyceraldehyde 3-phosphate and acetaldehyde from 2-deoxy-alpha-D-ribose 1-phosphate
Step 2 of 2: deoxyribose-phosphate aldolase (EC 4.1.2.4). Genes: deoC (SAMN06265337_2912, A0A212UBT7)
  2-deoxy-D-ribose 5-phosphate = D-glyceraldehyde 3-phosphate + acetaldehyde [RHEA:12821]
